MapMan bin: RNA processing > organelle machinery > pre-mRNA splicing > plastidial RNA splicing > group-II intron splicing > CRS2-CAF splicing factor complexes > component CRS2
Species: Malus domestica
Database: MapMan bin assignment (PLAZA 5.0)
Identifier: 16.11.4.1.1.9.1
Parent bin: RNA processing > organelle machinery > pre-mRNA splicing > plastidial RNA splicing > group-II intron splicing > CRS2-CAF splicing factor complexes

Genes assigned to this bin (1):
- MD17G1245600
